L-methionine biosynthesis via de novo pathway in Acinetobacter bouvetii DSM 14964 = CIP 107468

Class: Amino-acid biosynthesis. Proteins placed by automatic annotation (unreviewed entries).

Sub-pathway: L-homoserine from L-aspartate
Step 1 of 3: aspartate kinase (EC 2.7.2.4). Genes: F941_02092 (N9C8W4)
  L-aspartate + ATP = 4-phospho-L-aspartate + ADP [RHEA:23776]
Step 2 of 3: aspartate-semialdehyde dehydrogenase (EC 1.2.1.11). Genes: asd (F941_00410, N9CET5)
  L-aspartate 4-semialdehyde + phosphate + NADP(+) = 4-phospho-L-aspartate + NADPH + H(+) [RHEA:24284]
Step 3 of 3: homoserine dehydrogenase (EC 1.1.1.3). Genes: F941_03157 (N9C643)
  L-homoserine + NAD(+) = L-aspartate 4-semialdehyde + NADH + H(+) [RHEA:15757]

Sub-pathway: O-succinyl-L-homoserine from L-homoserine
Step 1 of 1: homoserine O-succinyltransferase (EC 2.3.1.46). Genes: metXS (F941_00463, N9DN42)
  L-homoserine + succinyl-CoA = O-succinyl-L-homoserine + CoA [RHEA:22008]

Sub-pathway: L-homocysteine from O-succinyl-L-homoserine
Step 1 of 1. Genes: metZ (F941_01388, N9CBU1)
  O-succinyl-L-homoserine + hydrogen sulfide = L-homocysteine + succinate [RHEA:27826]

Sub-pathway: L-methionine from L-homocysteine (MetH route)
Step 1 of 1: methionine synthase (EC 2.1.1.13). Genes: F941_00808 (N9DLB8)
  (6S)-5-methyl-5,6,7,8-tetrahydrofolate + L-homocysteine = (6S)-5,6,7,8-tetrahydrofolate + L-methionine [RHEA:11172]
